# Neuroactive ligand signaling - Plasmodium coatneyi
KEGG pathway pcot04082
Organism: Plasmodium coatneyi (Eukaryotes > Protists > Alveolates > Apicomplexans)
The steps and any description are KEGG's general ones. This genome's genes are matched to them by orthology.
Class: Environmental Information Processing > Signaling molecules and interaction

Genes
- PCOAH_00015590: AGC/PKA protein kinase [K04345; EC 2.7.11.11]
